# Cysteine and methionine metabolism - Faecalibacterium wellingii
KEGG pathway fah00270
Organism: Faecalibacterium wellingii (Prokaryotes > Bacteria > Clostridia > Faecalibacterium)
Genes are placed on KEGG's reference pathway by orthology. The organism may not use every step.
Only part of this genome's gene assignments is listed here.
Class: Metabolism > Amino acid metabolism

## Reactions
- L-Methionine => S-Adenosyl-L-methionine. Orthophosphate + Diphosphate + S-Adenosyl-L-methionine <=> ATP + L-Methionine + H2O (R00177, EC 2.5.1.6). Catalysed by S-adenosylmethionine synthetase: metK (MTP37_02740).
- S-Adenosylmethioninamine => 5'-Methylthioadenosine. S-Adenosylmethioninamine + Putrescine <=> 5'-Methylthioadenosine + Spermidine (R01920, EC 2.5.1.16). Catalysed by spermidine synthase: speE (MTP37_12895).
- 5'-Methylthioadenosine => 5-Methylthio-D-ribose. 5'-Methylthioadenosine + H2O <=> Adenine + 5-Methylthio-D-ribose (R01401, EC 3.2.2.9). Catalysed by adenosylhomocysteine nucleosidase: MTP37_12555.
- L-Aspartate => 4-Phospho-L-aspartate. ATP + L-Aspartate <=> ADP + 4-Phospho-L-aspartate (R00480, EC 2.7.2.4). Catalysed by aspartate kinase: MTP37_08655.
- 4-Phospho-L-aspartate => L-Aspartate 4-semialdehyde. L-Aspartate 4-semialdehyde + Orthophosphate + NADP+ <=> 4-Phospho-L-aspartate + NADPH + H+ (R02291, EC 1.2.1.11). Catalysed by aspartate-semialdehyde dehydrogenase: asd (MTP37_07045).
- L-Homoserine <=> O-Succinyl-L-homoserine. Succinyl-CoA + L-Homoserine <=> CoA + O-Succinyl-L-homoserine (R01777, EC 2.3.1.46). Catalysed by homoserine O-succinyltransferase/O-acetyltransferase: metA (MTP37_10525).
- L-Homoserine => O-Phospho-L-homoserine. ATP + L-Homoserine <=> ADP + O-Phospho-L-homoserine (R01771, EC 2.7.1.39). Catalysed by homoserine kinase: thrB (MTP37_08660).
- S-Adenosyl-L-homocysteine => S-Ribosyl-L-homocysteine. S-Adenosyl-L-homocysteine + H2O <=> S-Ribosyl-L-homocysteine + Adenine (R00194, EC 3.2.2.9). Catalysed by adenosylhomocysteine nucleosidase: MTP37_12555.
- L-Serine <=> O-Acetyl-L-serine. L-Serine + Acetyl-CoA <=> O-Acetyl-L-serine + CoA (R00586, EC 2.3.1.30). Catalysed by serine O-acetyltransferase: MTP37_04575, MTP37_04610.
- L-Homoserine => O-Acetyl-L-homoserine. Acetyl-CoA + L-Homoserine <=> CoA + O-Acetyl-L-homoserine (R01776, EC 2.3.1.31). Catalysed by homoserine O-succinyltransferase/O-acetyltransferase: metA.
- L-Serine => Dehydroalanine. L-Serine <=> Dehydroalanine + H2O (R00590, EC 4.3.1.17). Catalysed by L-serine dehydratase: sdaAA (MTP37_12425), sdaAB (MTP37_12430).
- O-Phospho-L-serine <=> 3-Phosphonooxypyruvate. O-Phospho-L-serine + 2-Oxoglutarate <=> 3-Phosphonooxypyruvate + L-Glutamate (R04173, EC 2.6.1.52). Catalysed by phosphoserine aminotransferase: serC (MTP37_11320).

## Modules complete in this genome
- Cysteine biosynthesis, serine => cysteine (M00021)
